Pathway: RNA degradation - Oenococcus alcoholitolerans
KEGG pathway oao03018
Organism: Oenococcus alcoholitolerans (Prokaryotes > Bacteria > Bacilli > Oenococcus)
Derived from the reference map by orthology, which does not show that the pathway is active here.
Only part of this genome's gene assignments is listed here.
Class: Genetic Information Processing > Folding, sorting and degradation

The correct processing, quality control and turnover of cellular RNA molecules are critical to many aspects in the expression of genetic information. In eukaryotes, two major pathways of mRNA decay exist and both pathways are initiated by poly(A) shortening of the mRNA. In the 5' to 3' pathway, this is followed by decapping which then permits the 5' to 3' exonucleolytic degradation of transcripts. In the 3' to 5' pathway, the exosome, a large multisubunit complex, plays a key role. The exosome exists in archaeal cells, too. In bacteria, endoribonuclease E, a key enzyme involved in RNA decay and processing, organizes a protein complex called degradosome. RNase E or R interacts with the phosphate-dependent exoribonuclease polynucleotide phosphorylase, DEAD-box helicases, and additional factors in the RNA-degrading complex.

## Genes
  groL (ACKP2L_06490): chaperonin GroEL [K04077; EC 5.6.1.7]
